Glycolate biosynthesis in Aliirhizobium wenxiniae

Class: Organic acid metabolism. Proteins placed by automatic annotation (unreviewed entries).

Sub-pathway: glycolate from 2-phosphoglycolate
Step 1 of 1: phosphoglycolate phosphatase (EC 3.1.3.18). Genes: HNQ72_000287 (A0A7W9Y231)
  2-phosphoglycolate + H2O = glycolate + phosphate [RHEA:14369]
